Secondary metabolism > terpenoids > carotenoid biosynthesis > xanthophylls > neoxanthin biosynthesis cofactor (NXD1)
Fragaria vesca, MapMan bin assignment (PLAZA 5.0)

Identifier: 9.1.6.2.5
Parent bin: Secondary metabolism > terpenoids > carotenoid biosynthesis > xanthophylls

Genes assigned to this bin (1):
- FvH4_4g22830
